Gluconeogenesis in Acinetobacter genomosp. 33YU

Class: Carbohydrate biosynthesis. Proteins placed by automatic annotation (unreviewed entries).

Member: phosphoenolpyruvate carboxykinase (GTP) (EC 4.1.1.32). Genes: pckG (AC058_19370, A0A1V2UPF6)
  oxaloacetate + GTP = phosphoenolpyruvate + GDP + CO2 [RHEA:10388]
Member: pyruvate, water dikinase (EC 2.7.9.2). Genes: AC058_10770 (A0A1V2UWC1)
  pyruvate + ATP + H2O = phosphoenolpyruvate + AMP + phosphate + 2 H(+) [RHEA:11364]
Member: glucose-6-phosphate isomerase (EC 5.3.1.9). Genes: pgi (AC058_14185, A0A1V2UU39)
  alpha-D-glucose 6-phosphate = beta-D-fructose 6-phosphate [RHEA:11816]
Member: triose-phosphate isomerase (EC 5.3.1.1). Genes: tpiA (AC058_08715, A0A1V2UYT2)
  D-glyceraldehyde 3-phosphate = dihydroxyacetone phosphate [RHEA:18585]
